glutathione-mediated detoxification I in Minicystis rosea
Subsystem of Minicystis-rosea (paromita98/RECONSTRUCTION-OF-GENOME-SCALE-METABOLIC-MODEL), a genome-scale metabolic model of Minicystis rosea. It holds 31 reactions and 8 genes.

1. L-Cysteine hydrogen-sulfide-lyase (deaminating; pyruvate-forming), EC 4.4.1.1, 4.2.1.15
   H2O + L-Cysteine -> Pyruvate + H+ + NH3 + H2S  (cytosol)
   Genes: NZ_CP016211_1_13110955_13112073 or NZ_CP016211_1_5854424_5853300 or NZ_CP016211_1_9804865_9805869

2. L-Cystine L-Cysteine-lyase (deaminating), EC 4.4.1.1, 4.2.1.15
   H2O + L-Cystine <-> Pyruvate + NH3 + Thiocysteine  (cytosol)
   Genes: NZ_CP016211_1_13110955_13112073 or NZ_CP016211_1_5854424_5853300 or NZ_CP016211_1_9804865_9805869

3. Cystathionine L-homocysteine-lyase (deaminating), EC 4.4.1.13, 4.4.1.6, 4.4.1.8
   H2O + Cystathionine -> Pyruvate + NH3 + Homocysteine  (cytosol)
   Genes: NZ_CP016211_1_13110910_13112079

4. Selenocystathionine L-homocysteine-lyase (deaminating), EC 4.4.1.13, 4.4.1.6, 4.4.1.8
   H2O + Selenocystathionine -> Pyruvate + NH3 + Selenohomocysteine  (cytosol)
   Genes: NZ_CP016211_1_13110910_13112079

5. S-(2,2-dichloro-1-hydroxy)ethyl-glutathione 2,2-dichloroacetaldehyde-lyase (glutathione-forming), EC 2.5.1.18
   S-(2,2-Dichloro-1-hydroxy)ethyl glutathione -> GSH + 2,2-Dichloroacetaldehyde  (cytosol)
   Genes: NZ_CP016211_1_4829342_4829950

6. glutathione gamma-glutamylaminopeptidase, EC 3.4.19.13
   H2O + GSH -> L-Glutamate + Cys-Gly  (cytosol)
   Genes: NZ_CP016211_1_10202121_10200640 or NZ_CP016211_1_12851418_12849808 or NZ_CP016211_1_9899325_9900653

7. (1R)-hydroxy-(2R)-glutathionyl-1,2-dihydronaphthalene glutathione-lyase (epoxide-forming), EC 2.5.1.18
   GSH + (1R,2S)-Naphthalene epoxide <-> (1R)-Hydroxy-(2R)-glutathionyl-1,2-dihydronaphthalene  (cytosol)
   Genes: NZ_CP016211_1_4829342_4829950

8. (1R)-glutathionyl-(2R)-hydroxy-1,2-dihydronaphthalene glutathione-lyase (epoxide-forming), EC 2.5.1.18
   GSH + (1S,2R)-Naphthalene epoxide <-> (1R)-Glutathionyl-(2R)-hydroxy-1,2-dihydronaphthalene  (cytosol)
   Genes: NZ_CP016211_1_4829342_4829950

9. (1S)-hydroxy-(2S)-glutathionyl-1,2-dihydronaphthalene glutathione-lyase (epoxide-forming), EC 2.5.1.18
   GSH + (1S,2R)-Naphthalene epoxide <-> (1S)-Hydroxy-(2S)-glutathionyl-1,2-dihydronaphthalene  (cytosol)
   Genes: NZ_CP016211_1_4829342_4829950

10. 1-nitro-7-hydroxy-8-glutathionyl-7,8-dihydronaphthalene glutathione-lyase (epoxide-forming), EC 2.5.1.18
   GSH + 1-Nitronaphthalene-7,8-oxide <-> 1-Nitro-7-hydroxy-8-glutathionyl-7,8-dihydronaphthalene  (cytosol)
   Genes: NZ_CP016211_1_4829342_4829950

11. 1-nitro-7-glutathionyl-8-hydroxy-7,8-dihydronaphthalene glutathione-lyase (epoxide-forming), EC 2.5.1.18
   GSH + 1-Nitronaphthalene-7,8-oxide <-> 1-Nitro-7-glutathionyl-8-hydroxy-7,8-dihydronaphthalene  (cytosol)
   Genes: NZ_CP016211_1_4829342_4829950

12. 1-nitro-5-hydroxy-6-glutathionyl-5,6-dihydronaphthalene glutathione-lyase (epoxide-forming), EC 2.5.1.18
   GSH + 1-Nitronaphthalene-5,6-oxide <-> 1-Nitro-5-hydroxy-6-glutathionyl-5,6-dihydronaphthalene  (cytosol)
   Genes: NZ_CP016211_1_4829342_4829950

13. 1-nitro-5-glutathionyl-6-hydroxy-5,6-dihydronaphthalene glutathione-lyase (epoxide-forming), EC 2.5.1.18
   GSH + 1-Nitronaphthalene-5,6-oxide <-> 1-Nitro-5-glutathionyl-6-hydroxy-5,6-dihydronaphthalene  (cytosol)
   Genes: NZ_CP016211_1_4829342_4829950

14. 3,4-dihydro-3-hydroxy-4-S-glutathionyl bromobenzene glutathione-lyase (epoxide-forming), EC 2.5.1.18
   GSH + Bromobenzene-3,4-oxide <-> 3,4-Dihydro-3-hydroxy-4-S-glutathionyl bromobenzene  (cytosol)
   Genes: NZ_CP016211_1_4829342_4829950

15. 2,3-dihydro-2-S-glutathionyl-3-hydroxy bromobenzene glutathione-lyase (epoxide-forming), EC 2.5.1.18
   GSH + Bromobenzene-2,3-oxide <-> 2,3-Dihydro-2-S-glutathionyl-3-hydroxy bromobenzene  (cytosol)
   Genes: NZ_CP016211_1_4829342_4829950

16. 4,5-dihydro-4-hydroxy-5-S-glutathionyl-benzo[a]pyrene glutathione-lyase (epoxide-forming), EC 2.5.1.18
   GSH + Benzo[a]pyrene-4,5-oxide <-> 4,5-Dihydro-4-hydroxy-5-S-glutathionyl-benzo[a]pyrene  (cytosol)
   Genes: NZ_CP016211_1_4829342_4829950

17. 7,8-dihydro-7-hydroxy-8-S-glutathionyl-benzo[a]pyrene hydrolase, EC 2.5.1.18
   GSH + Benzo[a]pyrene-7,8-diol <-> H2O + 7,8-Dihydro-7-hydroxy-8-S-glutathionyl-benzo[a]pyrene  (cytosol)
   Genes: NZ_CP016211_1_4829342_4829950

18. 7,8-dihydro-7-hydroxy-8-S-glutathionyl-benzo[a]pyrene hydrolase, EC 2.5.1.18
   GSH + Benzo[a]pyrene-cis-7,8-dihydrodiol <-> H2O + 7,8-Dihydro-7-hydroxy-8-S-glutathionyl-benzo[a]pyrene  (cytosol)
   Genes: NZ_CP016211_1_4829342_4829950

19. 1,1-dichloroethylene-epoxide:glutathione S-(chloroepoxyethyl)transferase [2-(S-glutathionyl)acetyl-chloride-forming], EC 2.5.1.18
   GSH + 2,2-Dichlorooxirane <-> H+ + Cl- + 2-(S-Glutathionyl)acetyl chloride  (cytosol)
   Genes: NZ_CP016211_1_4829342_4829950

20. chloroacetyl-chloride:glutathione S-chloroacetyltransferase, EC 2.5.1.18
   GSH + Chloroacetyl chloride <-> H+ + Cl- + S-(2-Chloroacetyl)glutathione  (cytosol)
   Genes: NZ_CP016211_1_4829342_4829950

21. trichloroethene:glutathione S-(1,2-dichlorovinyl)transferase, EC 2.5.1.18
   GSH + TCE <-> H+ + Cl- + DCVG  (cytosol)
   Genes: NZ_CP016211_1_4829342_4829950

22. 2-(S-glutathionyl)acetyl-chloride:glutathione 2-(S-glutathionyl)acetyltransferase, EC 2.5.1.18
   GSH + 2-(S-Glutathionyl)acetyl chloride <-> H+ + Cl- + 2-(S-Glutathionyl)acetyl glutathione  (cytosol)
   Genes: NZ_CP016211_1_4829342_4829950

23. 1,2-dibromoethane:glutathione ethylenetransferase (episulfonium-forming), EC 2.5.1.18
   GSH + 1,2-Dibromoethane <-> H+ + 2 HBr + Glutathione episulfonium ion  (cytosol)
   Genes: NZ_CP016211_1_4829342_4829950

24. 2-bromoacetaldehyde:glutathione S-(formylmethyl)transferase, EC 2.5.1.18
   GSH + 2-Bromoacetaldehyde <-> H+ + HBr + S-(Formylmethyl)glutathione  (cytosol)
   Genes: NZ_CP016211_1_4829342_4829950

25. RX:glutathione R-transferase, EC 2.5.1.18
   GSH + RX <-> H+ + HX + R-S-Glutathione  (cytosol)
   Genes: NZ_CP016211_1_4829342_4829950

26. R-nitrile:glutathione R-transferase, EC 2.5.1.18
   GSH + R-CN <-> H+ + HCN + R-S-Glutathione  (cytosol)
   Genes: NZ_CP016211_1_4829342_4829950

27. 4-glutathionyl cyclophosphamide hydrolase, EC 2.5.1.18
   GSH + Aldophosphamide -> H2O + 4-Glutathionyl cyclophosphamide  (cytosol)
   Genes: NZ_CP016211_1_4829342_4829950

28. glutathione-S-transferase, EC 2.5.1.18
   GSH + 2,3-Epoxyaflatoxin B1 <-> Aflatoxin B1exo-8,9-epoxide-GSH  (cytosol)
   Genes: NZ_CP016211_1_4829342_4829950

29. S-Alkyl-L-cysteine alkylthiol-lyase (deaminating), EC 4.4.1.13, 4.4.1.6, 4.4.1.8
   H+ + H2O + S-Alkyl-L-cysteine -> Pyruvate + NH3 + Alkyl thiol  (cytosol)
   Genes: NZ_CP016211_1_13110910_13112079

30. RS-CH2-CH(NH3+)COO- thiol-lyase (deaminating), EC 4.4.1.13, 4.4.1.6, 4.4.1.8
   H+ + H2O + S-Aryl-L-cysteine -> Pyruvate + NH3 + RSH  (cytosol)
   Genes: NZ_CP016211_1_13110910_13112079

31. L-cystathionine L-homocysteine-lyase (deaminating; pyruvate-forming), EC 4.4.1.13, 4.4.1.6, 4.4.1.8
   H2O + (2R)-2-azaniumyl-4-{[(2R)-2-azaniumyl-2-carboxylatoethyl]sulfanyl}butanoate -> Pyruvate + NH3 + Homocysteine  (cytosol)
   Genes: NZ_CP016211_1_13110910_13112079